EMBL GEMs Paenibacillus assamensis DSM 18201: Nitrogen metabolism
Organism: Paenibacillus assamensis DSM 18201
4 reactions and 1 gene.
The model file names no subsystems; reactions are grouped by the subsystem or pathway that their identifiers have in BiGG, VMH, KEGG or MetaCyc, so a group may be only a fragment of its pathway.

- NADH + 2 Nitric oxide + 2 O2 → H+ + NAD+ + 2 Nitrate in the cytosol. Nitric oxide dioxygenase (EC 1.14.12.17), encoded by WP_028595649.1.
- NADPH + 2 Nitric oxide + 2 O2 → H+ + NADP+ + 2 Nitrate in the cytosol. Nitric oxide dioxygenase (EC 1.14.12.17), encoded by WP_028595649.1.
- 3 Ubiquinol-8 [cytosol] + 2 H+ [periplasm] + Nitrite [periplasm] → 3 Ubiquinone-8 [cytosol] + 2 H2O [periplasm] + Ammonium [periplasm]. Nitrite Reductase (Ubiquinole-8, periplasm), no gene assigned.
- 3 Menaquinol 8 [cytosol] + 2 H+ [periplasm] + Nitrite [periplasm] → 3 Menaquinone 8 [cytosol] + 2 H2O [periplasm] + Ammonium [periplasm]. Nitrite Reductase (Menaquinole-8, periplasm), no gene assigned.